Pathway: Other glycan degradation - Xenorhabdus griffiniae
KEGG pathway xgr00511
Organism: Xenorhabdus griffiniae (Prokaryotes > Bacteria > Enterobacteria > Xenorhabdus)
Derived from the reference map by orthology, which does not show that the pathway is active here.
Only part of this genome's gene assignments is listed here.
Class: Metabolism > Glycan biosynthesis and metabolism

Genes
QL128_13555: beta-N-acetylhexosaminidase [K12373; EC 3.2.1.52]
